MapMan bin: Lipid metabolism > galactolipid and sulfolipid synthesis > digalactosyldiacylglycerol synthase
Species: Chondrus crispus
Database: MapMan bin assignment (Mercator4 X4, Ensembl Plants 39)
Identifier: 5.3.2
Parent bin: Lipid metabolism > galactolipid and sulfolipid synthesis

Genes assigned to this bin (1):
- CHC_T00008344001 (Digalactosyldiacylglycerol synthase, family GT4)
